Novobiocin biosynthesis - Ferrigenium kumadai
KEGG pathway fku00401
Organism: Ferrigenium kumadai (Prokaryotes > Bacteria > Betaproteobacteria > Ferrigenium)
Genes are placed on KEGG's reference pathway by orthology. The organism may not use every step.
Class: Metabolism > Biosynthesis of other secondary metabolites

Reactions:
  L-Tyrosine <=> 3-(4-Hydroxyphenyl)pyruvate. L-Tyrosine + 2-Oxoglutarate <=> 3-(4-Hydroxyphenyl)pyruvate + L-Glutamate (R00734, EC 2.6.1.1, 2.6.1.9). Catalysed by aspartate aminotransferase: aspC (FGKAn22_11580); histidinol-phosphate aminotransferase: hisC1 (FGKAn22_04860), hisC2 (FGKAn22_08970).
  Prephenate => 3-(4-Hydroxyphenyl)pyruvate. Prephenate + NAD+ <=> 3-(4-Hydroxyphenyl)pyruvate + CO2 + NADH + H+ (R01728, EC 1.3.1.12). Catalysed by prephenate dehydrogenase: FGKAn22_09050.

Compounds on the reference map, across all species:
L-Tyrosine; L-Proline; Prephenate; 3-(4-Hydroxyphenyl)pyruvate; Coumermycin A1; Novobiocin; Clorobiocin; 3-Dimethylallyl-4-hydroxyphenylpyruvate; 3-Dimethylallyl-4-hydroxymandelic acid; 3-Dimethylallyl-4-hydroxybenzoate; 3-Dimethylallyl-4-hydroxybenzaldehyde; 3-Dimethylallyl-beta-hydroxy-L-tyrosyl-[pcp]; L-Tyrosyl-[pcp]; beta-Hydroxy-L-tyrosyl-[pcp]; beta-Keto-L-tyrosyl-[pcp]; 2-Hydroxy-beta-keto-L-tyrosyl-[pcp]; 3-Amino-4,7-dihydroxycoumarin; 3-Amino-4,7-dihydroxy-8-chlorocoumarin; L-Prolyl-[pcp]; Chlorobiocic acid; Novclobiocin 105; Novclobiocin 104; Novobiocic acid; Demethyldecarbamoylnovobiocin; Decarbamoylnovobiocin; 3-Methylpyrrole-2,4-dicarboxylic acid; Coumermic acid; Coumermycin D; dTDP-5-dimethyl-L-lyxose; Pyrrole-2-carbonyl-[pcp]; 8-Demethylnovobiocic acid; 5-[[(4,7-Dihydroxy-2-oxo-2H-1-benzopyran-3-yl)amino]carbonyl]-4-methyl-1H-pyrrole-3-carboxylate

Related pathways:
  Arginine and proline metabolism; Phenylalanine, tyrosine and tryptophan biosynthesis; Polyketide sugar unit biosynthesis
